Gut microbiome atlas model msp_0346: Peptidoglycan biosynthesis
Organism: Lachnoclostridium sp. SNUG30386 / [Clostridium] sp. CAG:43 (metagenomic species pangenome msp_0346)
8 reactions.
The model file names no subsystems; reactions are grouped by the subsystem or pathway that their identifiers have in BiGG, VMH, KEGG or MetaCyc, so a group may be only a fragment of its pathway.

1. UDP-N-acetylmuramoyl-L-alanyl-D-glutamyl-L-lysine:alanyl-D-alanine, EC 6.3.2.10
   ATP + Ala-Ala + UDP-N-acetylmuramoyl-L-alanyl-D-glutamyl-L-lysine => ADP + Phosphate + H+ + UDP-N-acetylmuramoyl-L-alanyl-D-glutamyl-L-lysyl-D-alanyl-D-alanine  (cytosol)

2. UDP-N-acetylmuramoyl-L-alanyl-D-glutamyl-L-lysine:alanyl-D-alanine, EC 6.3.2.10
   ATP + Ala-Ala + UDP-N-acetylmuramoyl-L-alanyl-gamma-D-glutamyl-L-lysine => ADP + Phosphate + H+ + UDPMurAc(oyl-L-Ala-D-gamma-Glu-L-Lys-D-Ala-D-Ala)  (cytosol)

3. UDPMurAc(oyl-L-Ala-D-gamma-Glu-L-Lys-D-Ala-D-Ala):undecaprenyl-, EC 2.7.8.13
   Undecaprenylphosphate + UDPMurAc(oyl-L-Ala-D-gamma-Glu-L-Lys-D-Ala-D-Ala) <=> UMP + MurAc(oyl-L-Ala-D-gamma-Glu-L-Lys-D-Ala-D-Ala)-diphospho- undecaprenol  (cytosol)

4. UDPMurAc(oyl-L-Ala-D-gamma-Glu-L-Lys-D-Ala-D-Ala):undecaprenyl-, EC 2.7.8.13
   Undecaprenylphosphate + UDP-N-acetylmuramoyl-L-alanyl-D-glutamyl-6-carboxy-L-lysyl-D-alanyl- D-alanine <=> UMP + Undecaprenyl-diphospho-N-acetylmuramoyl-L-alanyl-D-glutamyl-meso-2-6-diaminopimeloyl-D-alanyl-D-alanine  (cytosol)

5. UDP-N-acetylglucosamine-N-acetylmuramyl-(pentapeptide)pyrophosphoryl-undecaprenol N-acetylglucosamine transferase, EC 2.4.1.227
   UDP-N-acetylglucosamine + Undecaprenyl-diphospho-N-acetylmuramoyl-L-alanyl-D-glutamyl-meso-2-6-diaminopimeloyl-D-alanyl-D-alanine <=> UDP + Undecaprenyl-diphospho-N-acetylmuramoyl--N-acetylglucosamine-L-ala-D-glu-meso-2-6-diaminopimeloyl-D-ala-D-ala  (cytosol)

6. UDP-N-acetylglucosamine-N-acetylmuramyl-(pentapeptide)pyrophosphoryl-undecaprenol N-acetylglucosamine transferase, EC 2.4.1.227
   UDP-N-acetylglucosamine + MurAc(oyl-L-Ala-D-gamma-Glu-L-Lys-D-Ala-D-Ala)-diphospho- undecaprenol <=> UDP + Undecaprenyl-diphospho-N-acetylmuramoyl-(N-acetylglucosamine)-L-alanyl-gamma-D-glutamyl-L-lysyl-D-alanyl-D-alanine  (cytosol)

7. Undecaprenyl-diphospho-N-acetylmuramoyl-(N-acetylglucosamine)-, EC 6.3.1.2
   ATP + NH3 + Undecaprenyl-diphospho-N-acetylmuramoyl-(N-acetylglucosamine)-L-alanyl-gamma-D-glutamyl-L-lysyl-D-alanyl-D-alanine => ADP + Phosphate + H+ + Undecaprenyl-diphospho-N-acetylmuramoyl-(N-acetylglucosamine)-L-alanyl-D-isoglutaminyl-L-lysyl-D-alanyl-D-alanine  (cytosol)

8. Undecaprenyl-diphosphate phosphohydrolase, EC 3.6.1.27
   H2O + Bactoprenyl diphosphate => Phosphate + H+ + Undecaprenylphosphate  (cytosol)